# Arginine biosynthesis - Marinibacterium anthonyi
KEGG pathway manh00220
Organism: Marinibacterium anthonyi (Prokaryotes > Bacteria > Alphaproteobacteria > Marinibacterium)
The steps and any description are KEGG's general ones. This genome's genes are matched to them by orthology.
Class: Metabolism > Amino acid metabolism

[Ornithine biosynthesis, glutamate => ornithine (module M00028, complete in this genome)]
(1) L-Glutamate => N-Acetyl-L-glutamate. Reaction R00259. No gene is listed for this step.
(2) N-Acetyl-L-glutamate => N-Acetyl-L-glutamate 5-phosphate. ATP + N-Acetyl-L-glutamate <=> ADP + N-Acetyl-L-glutamate 5-phosphate (R02649, EC 2.7.2.8). Catalysed by acetylglutamate kinase: argB (LA6_004318).
(3) N-Acetyl-L-glutamate 5-phosphate => N-Acetyl-L-glutamate 5-semialdehyde. N-Acetyl-L-glutamate 5-semialdehyde + Orthophosphate + NADP+ <=> N-Acetyl-L-glutamate 5-phosphate + NADPH + H+ (R03443, EC 1.2.1.38). Catalysed by N-acetyl-gamma-glutamyl-phosphate reductase: argC (LA6_002046).
(4) N-Acetyl-L-glutamate 5-semialdehyde => N-Acetylornithine. N-Acetylornithine + 2-Oxoglutarate <=> N-Acetyl-L-glutamate 5-semialdehyde + L-Glutamate (R02283, EC 2.6.1.11). Catalysed by acetylornithine/N-succinyldiaminopimelate aminotransferase: aruC (LA6_003836).
(5) N-Acetylornithine => L-Ornithine. N-Acetylornithine + H2O <=> Acetate + L-Ornithine (R00669, EC 3.5.1.16). Catalysed by acetylornithine deacetylase: argE_1 (LA6_003231), argE_2 (LA6_003581), LA6_004741, argE_3 (LA6_005161), argE_6 (LA6_005380).

[Arginine biosynthesis, ornithine => arginine (module M00844, complete in this genome)]
(1) Carbamoyl phosphate + L-Ornithine => L-Citrulline. Carbamoyl phosphate + L-Ornithine <=> Orthophosphate + L-Citrulline (R01398, EC 2.1.3.3). Catalysed by ornithine carbamoyltransferase: argF (LA6_003835).
(2) L-Citrulline + L-Aspartate => N-(L-Arginino)succinate. ATP + L-Citrulline + L-Aspartate <=> AMP + Diphosphate + N-(L-Arginino)succinate (R01954, EC 6.3.4.5). Catalysed by argininosuccinate synthase: argG (LA6_005087).
(3) N-(L-Arginino)succinate => L-Arginine + Fumarate. N-(L-Arginino)succinate <=> Fumarate + L-Arginine (R01086, EC 4.3.2.1). Catalysed by argininosuccinate lyase: argH1 (LA6_000960).

[Ornithine-ammonia cycle (module M00978, partly present)]
(1) Ammonia => L-Glutamine. ATP + L-Glutamate + Ammonia <=> ADP + Orthophosphate + L-Glutamine (R00253, EC 6.3.1.2). Catalysed by glutamine synthetase: puuA_1 (LA6_001473), puuA_2 (LA6_001475), glnA_1 (LA6_001836), glnA_2 (LA6_001845), glnT (LA6_001851), glnA_3 (LA6_002364), glnA2 (LA6_002990).
(2) L-Glutamine => Carbamoyl phosphate. 2 ATP + L-Glutamine + HCO3- + H2O <=> 2 ADP + Orthophosphate + L-Glutamate + Carbamoyl phosphate (R00575, EC 6.3.5.5). Catalysed by carbamoyl-phosphate synthase large subunit: carB (LA6_003863); carbamoyl-phosphate synthase small subunit: carA (LA6_001547).
(3) Carbamoyl phosphate => L-Citrulline. Reaction R01398 (argF), as in step 1 of module M00844.
(4) L-Citrulline => N-(L-Arginino)succinate. Reaction R01954 (argG), as in step 2 of module M00844.
(5) N-(L-Arginino)succinate => L-Arginine. Reaction R01086 (argH1), as in step 3 of module M00844.
(6) L-Arginine => CO2 + Ammonia. Reaction R13308. No gene is listed for this step.

[Further reactions]
  N-Acetyl-L-citrulline => L-Citrulline. N-Acetyl-L-citrulline + H2O <=> Acetate + L-Citrulline (R09107, EC 3.5.1.16). Catalysed by acetylornithine deacetylase: argE_1, argE_2, LA6_004741, argE_3, argE_6.
  L-Arginine => L-Ornithine + Urea. L-Arginine + H2O <=> L-Ornithine + Urea (R00551, EC 3.5.3.1). Catalysed by arginase: arcA_2 (LA6_002097).
  L-Glutamate <=> Ammonia. L-Glutamate + NAD+ + H2O <=> 2-Oxoglutarate + Ammonia + NADH + H+ (R00243, EC 1.4.1.3). Catalysed by glutamate dehydrogenase (NAD(P)+): gdhA (LA6_003763).
  L-Glutamate <=> Ammonia. L-Glutamate + NADP+ + H2O <=> 2-Oxoglutarate + Ammonia + NADPH + H+ (R00248, EC 1.4.1.3). Catalysed by glutamate dehydrogenase (NAD(P)+): gdhA.
  L-Glutamine => Ammonia. L-Glutamine + H2O <=> L-Glutamate + Ammonia (R00256, EC 3.5.1.2, 6.3.5.5). Catalysed by carbamoyl-phosphate synthase large subunit: carB; carbamoyl-phosphate synthase small subunit: carA; phosphoribosylformylglycinamidine synthase subunit PurQ / glutaminase: purQ (LA6_003287).
  Urea-1-carboxylate => CO2. Urea-1-carboxylate + H2O <=> 2 CO2 + 2 Ammonia (R00005, EC 3.5.1.54). Catalysed by allophanate hydrolase: atzF (LA6_000384).
  Urea => Ammonia + HCO3-. Urea + 2 H2O <=> HCO3- + 2 Ammonia (R13420, EC 3.5.1.5). Catalysed by urease subunit alpha: ureC (LA6_000763), ureC1 (LA6_004684); urease subunit beta: ureB1 (LA6_004680); urease subunit gamma: ureA1 (LA6_004678); urease subunit gamma/beta: ureA (LA6_000762).
  2-Oxoglutarate => L-Glutamate. L-Aspartate + 2-Oxoglutarate <=> Oxaloacetate + L-Glutamate (R00355, EC 2.6.1.1). Catalysed by aspartate aminotransferase: LA6_001427.

[Modules complete in this genome]
  Ornithine biosynthesis, glutamate => ornithine (M00028)
  Arginine biosynthesis, ornithine => arginine (M00844)
